# Protein modification > phosphorylation > protein kinase (VPS15)

Organism: Punica granatum
Source: MapMan bin assignment (PLAZA 5.0)

Genes assigned to this bin (1):
- PGR102G2506

Identifier: 18.4.18
Parent bin: Protein modification > phosphorylation
